One subsystem of Gut microbiome atlas model msp_1082, a genome-scale metabolic model of unclassified Clostridiales 1 (metagenomic species pangenome msp_1082): 10 reactions.
The model file names no subsystems; reactions are grouped by the subsystem or pathway that their identifiers have in BiGG, VMH, KEGG or MetaCyc, so a group may be only a fragment of its pathway.

reaction | equation | compartment | EC | gene rule | PMID
ATP:D-ribose 5-phosphotransferase | ATP + D-Ribose → ADP + ribose-5-phosphate | cytosol | 2.7.1.15 | - | -
ATP:D-ribose-5-phosphate pyrophosphotransferase | ATP + ribose-5-phosphate → AMP + PRPP | cytosol | 2.7.6.1 | - | -
D-Ribose-5-phosphate ketol-isomerase | ribose-5-phosphate ⇌ D-Ribulose5-phosphate | cytosol | 5.3.1.6 | - | -
D-Ribulose-5-phosphate 3-epimerase | D-Ribulose5-phosphate ⇌ D-Xylulose5-phosphate | cytosol | 5.1.3.1 | - | -
D-Ribose 1,5-phosphomutase | Ribose 1-phosphate ⇌ ribose-5-phosphate | cytosol | 5.4.2.2, 5.4.2.7 | - | -
ATP:2-dehydro-3-deoxy-D-gluconate 6-phosphotransferase | ATP + 2-keto-3-deoxygluconate → ADP + 2-Keto-3-deoxy-6-phosphogluconate | cytosol | 2.7.1.45 | - | -
2-dehydro-3-deoxy-D-gluconate-6-phosphate | 2-Keto-3-deoxy-6-phosphogluconate ⇌ Pyruvate + Glyceraldehyde3-phosphate | cytosol | 4.1.2.14 | - | -
2-Deoxy-D-ribose-5-phosphate acetaldehyde-lyase | deoxyribose-5-phosphate ⇌ Acetaldehyde + Glyceraldehyde3-phosphate | cytosol | 4.1.2.4 | - | -
Sedoheptulose-7-phosphate:D-glyceraldehyde-3-phosphate | Glyceraldehyde3-phosphate + Sedoheptulose7-phosphate → ribose-5-phosphate + D-Xylulose5-phosphate | cytosol | 2.2.1.1 | - | -
2-Deoxy-D-ribose 1-phosphate 1,5-phosphomutase | deoxyribose-1-phosphate ⇌ deoxyribose-5-phosphate | cytosol | 5.4.2.7 | - | -

Subsystem: Pentose phosphate pathway